One subsystem of EMBL GEMs Bacillus clarkii DSM 8720, a genome-scale metabolic model of Bacillus clarkii DSM 8720: 19 reactions and 13 genes.
The model file names no subsystems; reactions are grouped by the subsystem or pathway that their identifiers have in BiGG, VMH, KEGG or MetaCyc, so a group may be only a fragment of its pathway.

1. Homoserine O trans acetylase, EC 2.3.1.31
   Acetyl-CoA + L-Homoserine <-> CoA + O Acetyl L homoserine  (cytosol)
   Genes: WP_078594518.1 or WP_078594520.1

2. O acetylhomoserine  thiol  lyase, EC 2.5.1.49
   Hydrogen sulfide + O Acetyl L homoserine -> Acetate + H+ + L-Homocysteine  (cytosol)
   Genes: WP_078594520.1

3. Methionine synthase, EC 2.1.1.13
   5-Methyltetrahydrofolate + L-Homocysteine -> H+ + L-Methionine + 5,6,7,8-Tetrahydrofolate  (cytosol)
   Genes: WP_078594897.1

4. Methionine adenosyltransferase, EC 2.5.1.6
   ATP + H2O + L-Methionine -> S-Adenosyl-L-methionine + Phosphate + Diphosphate  (cytosol)
   Genes: WP_078594930.1

5. Cytosine 5 methyltransferase, EC 2.1.1.37
   S-Adenosyl-L-methionine + Cytosine <-> S-Adenosyl-L-homocysteine + H+ + 5-Methylcytosine  (cytosol)

6. S-adenosylhomocysteine nucleosidase, EC 3.2.2.9
   S-Adenosyl-L-homocysteine + H2O -> Adenine + S-Ribosyl-L-homocysteine  (cytosol)
   Genes: WP_078595011.1 or WP_078597274.1

7. S-ribosylhomocysteine cleavage enzyme, EC 4.4.1.21
   S-Ribosyl-L-homocysteine -> 4,5-dihydroxy-2,3-pentanedione + L-Homocysteine  (cytosol)
   Genes: WP_078595398.1

8. 4,5-dihydroxy-2,3-pentanedione cyclization (spontaneous)
   4,5-dihydroxy-2,3-pentanedione -> H2O + 4-hydroxy-5-methyl-3(2H)-furanone  (cytosol)
   Genes: none (spontaneous)

9. Methionine g lyase, EC 4.4.1.11
   H2O + L-Methionine -> 2-Oxobutanoate + Ammonium + Methanethiol  (cytosol)
   Genes: WP_078593317.1

10. Methionine oxidation (spontaneous)
   Hydrogen peroxide + L-Methionine -> H2O + L-Methionine Sulfoxide  (cytosol)
   Genes: none (spontaneous)

11. L-methionine-S-oxide reductase, EC 1.8.4.14
   L-Methionine Sulfoxide + Reduced thioredoxin -> H2O + L-Methionine + Oxidized thioredoxin  (cytosol)
   Genes: WP_078593078.1 or WP_078594091.1 or (WP_078594091.1 and WP_078595116.1)

12. Methionine oxidation 2 (spontaneous)
   Hydrogen peroxide + L-Methionine -> H2O + L-methionine-R-sulfoxide  (cytosol)
   Genes: none (spontaneous)

13. L-methionine-R-sulfoxide reductase, EC 1.8.4.14
   L-methionine-R-sulfoxide + Reduced thioredoxin -> H2O + L-Methionine + Oxidized thioredoxin  (cytosol)
   Genes: WP_078593078.1

14. Metb1, EC 2.5.1.48
   L-Cysteine + O Acetyl L homoserine -> Acetate + L-Cystathionine + H+  (cytosol)
   Genes: WP_078595925.1

15. Cystathionine g lyase, EC 4.4.1.1
   L-Cystathionine + H2O -> 2-Oxobutanoate + L-Cysteine + Ammonium  (cytosol)
   Genes: WP_078593317.1 or WP_078595999.1

16. O-succinylhomoserine lyase (L-cysteine), EC 2.5.1.48
   L-Cysteine + O-Succinyl-L-homoserine -> L-Cystathionine + H+ + Succinate  (cytosol)
   Genes: WP_078594520.1 or WP_078595925.1 or WP_078595999.1

17. Homoserine O-succinyltransferase, EC 2.3.1.46
   L-Homoserine + Succinyl-CoA -> CoA + O-Succinyl-L-homoserine  (cytosol)

18. O-succinylhomoserine lyase (H2S), EC 2.5.1.48
   Hydrogen sulfide + O-Succinyl-L-homoserine -> H+ + L-Homocysteine + Succinate  (cytosol)
   Genes: WP_078594520.1 or WP_078595925.1 or WP_078595999.1

19. O succinylhomoserine lyase  elimination   reversible, EC 4.2.99.9
   H2O + O-Succinyl-L-homoserine -> 2-Oxobutanoate + H+ + Ammonium + Succinate  (cytosol)
   Genes: WP_078595925.1 or WP_078595999.1

Genes: WP_078595011.1, WP_078597274.1, WP_078594520.1, WP_078593317.1, WP_078595999.1, WP_078594518.1, WP_078594930.1, WP_078595925.1, WP_078594897.1, WP_078593078.1, WP_078594091.1, WP_078595116.1, WP_078595398.1

Subsystem: Methionine Metabolism